EMBL GEMs Spirosoma radiotolerans DG5A: Lipopolysaccharide Biosynthesis / Recycling
Organism: Spirosoma radiotolerans DG5A
72 reactions and 30 genes.
The model file names no subsystems; reactions are grouped by the subsystem or pathway that their identifiers have in BiGG, VMH, KEGG or MetaCyc, so a group may be only a fragment of its pathway.

- D-Arabinose 5-phosphate + H2O + Phosphoenolpyruvate -> 3-Deoxy-D-manno-octulosonate 8-phosphate + Phosphate in the cytosol. 3-deoxy -D-manno-octulosonic -acid 8-phosphate synthase (EC 2.5.1.55), encoded by WP_046574670.1.
- H2O + 3-Deoxy-D-manno-octulosonate 8-phosphate -> 3-Deoxy-D-manno-2-octulosonate + Phosphate in the cytosol. 3-deoxy-manno-octulosonate-8-phosphatase (EC 3.1.3.45), encoded by WP_046577230.1.
- CTP + 3-Deoxy-D-manno-2-octulosonate -> CMP-3-deoxy-D-manno-octulosonate + Diphosphate in the cytosol. 3-deoxy-manno-octulosonate cytidylyltransferase (EC 2.7.7.38), encoded by WP_046574668.1.
- CMP-3-deoxy-D-manno-octulosonate + 2,3,2'3'-Tetrakis(beta-hydroxymyristoyl)-D-glucosaminyl-1,6-beta-D-glucosamine 1,4'-bisphosphate -> CMP + H+ + KDO-lipid IV(A) in the cytosol. 3-deoxy-D-manno-octulosonic acid transferase (EC 2.4.99.12), encoded by WP_046577758.1.
- CMP-3-deoxy-D-manno-octulosonate + KDO-lipid IV(A) -> CMP + H+ + KDO(2)-lipid IV(A) in the cytosol. 3-deoxy-D-manno-octulosonic acid transferase (EC 2.4.99.13), encoded by WP_046577758.1.
- Dodecanoyl-ACP (n-C12:0ACP) + KDO(2)-lipid IV(A) -> Acyl carrier protein + KDO(2)-lipid IV(A) with laurate in the cytosol. Endotoxin Synthesis (lauroyl transferase) (EC 2.3.1.241), no gene assigned.
- (R)-3-Hydroxytetradecanoyl-[acyl-carrier protein] + UDP-N-acetyl-D-glucosamine <-> Acyl carrier protein + UDP-3-O-(3-hydroxytetradecanoyl)-N-acetylglucosamine in the cytosol. UDP-N-acetylglucosamine acyltransferase (EC 2.3.1.129), encoded by WP_046375663.1 or (WP_012929621.1 and WP_046375663.1).
- (R)-3-Hydroxytetradecanoyl-[acyl-carrier protein] + UDP-2-N-acetylglucose-2,3-diamine <-> Acyl carrier protein + H+ + UDP-3-N-(3-hydroxytetradecanoyl)-2-N-acetylglucosediamine in the cytosol. UDP-2-N-acetylglucose-2,3-diamine acyltransferase, encoded by WP_046375663.1.
- H2O + UDP-3-N-(3-hydroxytetradecanoyl)-2-N-acetylglucosediamine -> Acetate + UDP-3-N-(3-hydroxytetradecanoyl)-glucose-2,3-diamine in the cytosol. UDP-3-N-2-N-acetylglucosediamine deacetylase, no gene assigned.
- (R)-3-Hydroxytetradecanoyl-[acyl-carrier protein] + UDP-3-N-(3-hydroxytetradecanoyl)-glucose-2,3-diamine -> Acyl carrier protein + H+ + UDP-2,3-bis(3-hydroxytetradecanoyl)glucosediamine in the cytosol. UDP-3-N-(3-hydroxymyristoyl)glucosediamine 2-N-acyltransferase, encoded by WP_046375661.1.
- 2,3-Bis(3-hydroxytetradecanoyl)-beta-D-glucosediamine 1-phosphate + UDP-2,3-bis(3-hydroxytetradecanoyl)glucosediamine -> H+ + UDP + Lipid A Disaccharide (glucosediaminyl) in the cytosol. Lipid A disaccaride synthase (glucosediaminyl), encoded by WP_046575994.1.
- ATP + Lipid A Disaccharide (glucosediaminyl) -> ADP + H+ + 2,3,2'3'-Tetrakis(beta-hydroxymyristoyl)-D-glucosaminyl-1,6-beta-D-glucosediaminyl 1,4'-bisphosphate in the cytosol. Tetraacyldisaccharide 4'kinase (glucosediaminyl), encoded by WP_046574049.1.
- CMP-3-deoxy-D-manno-octulosonate + 2,3,2'3'-Tetrakis(beta-hydroxymyristoyl)-D-glucosaminyl-1,6-beta-D-glucosediaminyl 1,4'-bisphosphate -> CMP + H+ + KDO-lipid IV(A) (glucosediaminyl) in the cytosol. 3-deoxy-D-manno-octulosonic acid transferase (glucosediaminyl), no gene assigned.
- CMP-3-deoxy-D-manno-octulosonate + KDO-lipid IV(A) (glucosediaminyl) -> CMP + H+ + KDO(2)-lipid IV(A) (glucosediaminyl) in the cytosol. 3-deoxy-D-manno-octulosonic acid transferase (glucosediaminyl), no gene assigned.
- Dodecanoyl-ACP (n-C12:0ACP) + KDO(2)-lipid IV(A) (glucosediaminyl) -> Acyl carrier protein + KDO(2)-lipid IV(A) with laurate (glucosediaminyl) in the cytosol. Endotoxin Synthesis (lauroyl transferase) (glucosediaminyl), no gene assigned.
- Myristoyl-ACP (n-C14:0ACP) + KDO(2)-lipid IV(A) with laurate (glucosediaminyl) -> Acyl carrier protein + KDO(2)-lipid (A) (glucosediaminyl) in the cytosol. Endotoxin Synthesis (myristoyl transferase) (glucosediaminyl), no gene assigned.
- ADP-L-glycero-D-manno-heptose + KDO(2)-lipid (A) (glucosediaminyl) -> ADP + H+ + Heptosyl-kdo2-lipidA (glucosediaminyl) in the cytosol. Heptosyltransferase I (LPS core synthesis) (glucosediaminyl), encoded by WP_046576028.1.
- ADP-L-glycero-D-manno-heptose + Heptosyl-kdo2-lipidA (glucosediaminyl) -> ADP + H+ + Heptosyl-heptosyl-kdo2-lipidA (glucosediaminyl) in the cytosol. Heptosyltransferase II (LPS core synthesis) (glucosediaminyl), encoded by WP_046375594.1.
- UDPglucose + Heptosyl-heptosyl-kdo2-lipidA (glucosediaminyl) -> H+ + UDP + Glucosyl-heptosyl-heptosyl-kdo2-lipidA (glucosediamine) in the cytosol. Glucosyltransferase (LPS core synthesis) (glucosediamine) (glucosyl-(1->4Hep1)-heptosyl-(1->3)-heptosyl-(1->5)-kdo2-lipidA), encoded by WP_046576943.1.
- ADP-L-glycero-D-manno-heptose + Glucosyl-heptosyl-heptosyl-kdo2-lipidA (glucosediamine) -> ADP + H+ + Heptosyl-glucosyl-heptosyl-heptosyl-kdo2-lipidA (glucosediamine) in the cytosol. Heptosyltransferase (LPS core synthesis) (glucosediamine) (heptosyl-(1->3Hep2)-glucosyl-(1->4Hep1)-heptosyl-(1->3)-heptosyl-(1->5)-kdo2-lipidA), no gene assigned.
- ATP [cytosol] + H2O [cytosol] + Heptosyl-glucosyl-heptosyl-heptosyl-kdo2-lipidA (glucosediamine) [cytosol] -> ADP [cytosol] + H+ [cytosol] + Phosphate [cytosol] + Heptosyl-glucosyl-heptosyl-heptosyl-kdo2-lipidA (glucosediamine) [periplasm]. Geobacter metallireucens modelified lipid A transport via ABC system (periplasm), encoded by WP_046579900.1.
- Undecaprenyl phosphate-4-amino-4-deoxy-L-arabinose + Heptosyl-glucosyl-heptosyl-heptosyl-kdo2-lipidA (glucosediamine) -> Undecaprenyl phosphate + 4-Amino-4-deoxy-L-arabinose modified core oligosaccharide lipid A (G. metallireducens, variant 2) in the periplasm. 4-amino-4-deoxy-L-arabinotransferase (LPS lipid A modification, periplasmic face of membrane)), encoded by WP_046376106.1.
- ATP [cytosol] + H2O [cytosol] + 4-Amino-4-deoxy-L-arabinose modified core oligosaccharide lipid A (G. metallireducens, variant 2) [periplasm] -> ADP [cytosol] + H+ [cytosol] + Phosphate [cytosol] + 4-Amino-4-deoxy-L-arabinose modified core oligosaccharide lipid A (G. metallireducens, variant 2) [extracellular space]. G. metallireducens core lipid A transport via ABC system (periplasm to extracellular), no gene assigned.
- Undecaprenyl phosphate [periplasm] -> Undecaprenyl phosphate [cytosol]. Undecaprenyl phosphate transport (cytoplasm to periplasm), no gene assigned.
- H2O + UDP-2,3-bis(3-hydroxytetradecanoyl)glucosediamine -> 2 H+ + UMP + 2,3-Bis(3-hydroxytetradecanoyl)-beta-D-glucosediamine 1-phosphate in the cytosol. UDP-N-2,N-3-di-(3-hydroxyacyl)glucosediamine pyrophosphatase, encoded by WP_046579306.1.
- H2O + UDP-3-O-(3-hydroxytetradecanoyl)-N-acetylglucosamine -> Acetate + UDP-3-O-(3-hydroxytetradecanoyl)-D-glucosamine in the cytosol. UDP-3-O-acetylglucosamine deacetylase (EC 3.5.1.108), encoded by WP_046375662.1.
- (R)-3-Hydroxytetradecanoyl-[acyl-carrier protein] + UDP-3-O-(3-hydroxytetradecanoyl)-D-glucosamine -> Acyl carrier protein + H+ + UDP-2,3-bis(3-hydroxytetradecanoyl)glucosamine in the cytosol. UDP-3-O-(3-hydroxymyristoyl)glucosamine acyltransferase (EC 2.3.1.191), encoded by WP_046375661.1.
- 2,3-Bis(3-hydroxytetradecanoyl)-beta-D-glucosaminyl 1-phosphate + UDP-2,3-bis(3-hydroxytetradecanoyl)glucosamine -> H+ + Lipid A Disaccharide + UDP in the cytosol. Lipid A disaccaride synthase (EC 2.4.1.182), encoded by WP_046575994.1.
- ATP + Lipid A Disaccharide -> ADP + H+ + 2,3,2'3'-Tetrakis(beta-hydroxymyristoyl)-D-glucosaminyl-1,6-beta-D-glucosamine 1,4'-bisphosphate in the cytosol. Tetraacyldisaccharide 4'kinase (EC 2.7.1.130), encoded by WP_046574049.1.
- H2O + UDP-2,3-bis(3-hydroxytetradecanoyl)glucosamine -> 2 H+ + 2,3-Bis(3-hydroxytetradecanoyl)-beta-D-glucosaminyl 1-phosphate + UMP in the cytosol. UDP-sugar hydrolase (EC 3.6.1.54), encoded by WP_046579306.1.
- KDO(2)-lipid IV(A) with laurate + Myristoyl-ACP (n-C14:0ACP) -> Acyl carrier protein + KDO(2)-lipid (A) in the cytosol. Endotoxin Synthesis (myristoyl transferase) (EC 2.3.1.243), no gene assigned.
- ADP-L-glycero-D-manno-heptose + KDO(2)-lipid (A) -> ADP + H+ + Heptosyl-kdo2-lipidA in the cytosol. Heptosyltransferase I (LPS core synthesis) (EC 2.4), encoded by WP_046576028.1.
- ADP-L-glycero-D-manno-heptose + Heptosyl-kdo2-lipidA -> ADP + H+ + Heptosyl-heptosyl-kdo2-lipidA in the cytosol. Heptosyltransferase II (LPS core synthesis) (EC 2), encoded by WP_046375594.1 or WP_046574696.1.
- Heptosyl-heptosyl-kdo2-lipidA + UDPglucose -> H+ + UDP + Glucosyl-heptosyl-heptosyl-kdo2-lipidA in the cytosol. Glucosyltransferase (LPS core synthesis) (glucosyl-(1->4Hep1)-heptosyl-(1->3)-heptosyl-(1->5)-kdo2-lipidA), encoded by WP_046576943.1.
- ADP-L-glycero-D-manno-heptose + Glucosyl-heptosyl-heptosyl-kdo2-lipidA -> ADP + H+ + Heptosyl-glucosyl-heptosyl-heptosyl-kdo2-lipidA in the cytosol. Heptosyltransferase (LPS core synthesis) (heptosyl-(1->3Hep2)-glucosyl-(1->4Hep1)-heptosyl-(1->3)-heptosyl-(1->5)-kdo2-lipidA), no gene assigned.
- ATP [cytosol] + H2O [cytosol] + Heptosyl-glucosyl-heptosyl-heptosyl-kdo2-lipidA [cytosol] -> ADP [cytosol] + H+ [cytosol] + Phosphate [cytosol] + Heptosyl-glucosyl-heptosyl-heptosyl-kdo2-lipidA [periplasm]. Geobacter metallireucens modelified lipid A transport via ABC system (periplasm), encoded by WP_046579900.1.
- Undecaprenyl phosphate-4-amino-4-deoxy-L-arabinose + Heptosyl-glucosyl-heptosyl-heptosyl-kdo2-lipidA -> Undecaprenyl phosphate + 4-Amino-4-deoxy-L-arabinose modified core oligosaccharide lipid A (G. metallireducens, variant 1) in the periplasm. 4-amino-4-deoxy-L-arabinotransferase (LPS lipid A modification, periplasmic face of membrane)), encoded by WP_046376106.1.
- ATP [cytosol] + H2O [cytosol] + 4-Amino-4-deoxy-L-arabinose modified core oligosaccharide lipid A (G. metallireducens, variant 1) [periplasm] -> ADP [cytosol] + H+ [cytosol] + Phosphate [cytosol] + 4-Amino-4-deoxy-L-arabinose modified core oligosaccharide lipid A (G. metallireducens, variant 1) [extracellular space]. G. metallireducens core lipid A transport via ABC system (periplasm to extracellular), no gene assigned.
- ATP + Heptosyl-heptosyl-kdo2-lipidA -> ADP + H+ + Phospho-heptosyl-heptosyl-kdo2-lipidA in the cytosol. LPS heptose kinase I (LPS core synthesis), no gene assigned.
- ADP-L-glycero-D-manno-heptose + Phospho-heptosyl-heptosyl-kdo2-lipidA -> ADP + H+ + Heptosyl-phospho-heptosyl-heptosyl-kdo2-lipidA in the cytosol. Heptosyltransferase III (LPS core synthesis), encoded by WP_046573457.1 or WP_046574696.1 or WP_046576028.1.
- ATP + Heptosyl-phospho-heptosyl-heptosyl-kdo2-lipidA -> ADP + H+ + Phospho-heptosyl-phospho-heptosyl-heptosyl-kdo2-lipidA in the cytosol. LPS heptose kinase II (LPS core synthesis), no gene assigned.
- CMP-3-deoxy-D-manno-octulosonate + Phospho-heptosyl-phospho-heptosyl-heptosyl-kdo2-lipidA -> CMP + H+ + Kdo-phospho-heptosyl-phospho-heptosyl-heptosyl-kdo2-lipidA in the cytosol. 3-deoxy-D-manno-octulosonic acid transferase III (LPS core biosynthesis), no gene assigned.
- DTDP-L-rhamnose + Kdo-phospho-heptosyl-phospho-heptosyl-heptosyl-kdo2-lipidA -> DTDP + H+ + Inner core oligosaccharide lipid A (E coli) in the cytosol. Rhamnosyltransferase I (LPS core biosynthesis), no gene assigned.
- Inner core oligosaccharide lipid A (E coli) + UDPglucose -> Glucosyl-inner core oligosaccharide lipid A + H+ + UDP in the cytosol. Glucosyltransferase I (LPS core synthesis), no gene assigned.
- Glucosyl-inner core oligosaccharide lipid A + UDPglucose -> Galactosyl-glucosyl-inner core oligosaccharide lipid A + H+ + UDP in the cytosol. Galactosyltransferase I (LPS core synthesis), encoded by WP_046573833.1.
- Galactosyl-glucosyl-inner core oligosaccharide lipid A + UDPglucose -> Glucosyl-galactosyl-glucosyl-inner core oligosaccharide lipid A + H+ + UDP in the cytosol. Glucosyltransferase II (LPS core synthesis), no gene assigned.
- Glucosyl-galactosyl-glucosyl-inner core oligosaccharide lipid A + UDPglucose -> Glucosyl-glucosyl-galactosyl-glucosyl-inner core oligosaccharide lipid A + H+ + UDP in the cytosol. Glucosyltransferase III (LPS core synthesis), no gene assigned.
- ADP-L-glycero-D-manno-heptose + Glucosyl-glucosyl-galactosyl-glucosyl-inner core oligosaccharide lipid A -> ADP + Core oligosaccharide lipid A + H+ in the cytosol. Heptosyltransferase IV (LPS core synthesis) (EC 2.4.1.56), no gene assigned.
- ATP [cytosol] + Core oligosaccharide lipid A [cytosol] + H2O [cytosol] -> ADP [cytosol] + H+ [cytosol] + Phosphate [cytosol] + Core oligosaccharide lipid A [periplasm]. Core oligosaccharide lipid A transport via ABC system (periplasm), encoded by WP_046579524.1.
- Core oligosaccharide lipid A [periplasm] -> Core oligosaccharide lipid A [extracellular space]. Core oligosaccharide lipid A transport via vector (periplasm to extracellular), no gene assigned.
- Core oligosaccharide lipid A + (O16 antigen)x4 undecaprenyl diphosphate -> H+ + (O16 antigen)x4 core oligosaccharide lipid A + Undecaprenyl diphosphate in the periplasm. O16 anitgen (x4) ligase (periplasm), no gene assigned.
- (O16 antigen)x4 core oligosaccharide lipid A [periplasm] -> (O16 antigen)x4 core oligosaccharide lipid A [extracellular space]. O16 antigen (x4) core oligosaccharide lipid A transport (periplasm to extracellular), no gene assigned.
- ATP [cytosol] + H2O [cytosol] + KDO(2)-lipid (A) [cytosol] -> ADP [cytosol] + H+ [cytosol] + Phosphate [cytosol] + KDO(2)-lipid (A) [periplasm]. Lipid A transport via ABC system (periplasm), encoded by WP_046579524.1 or WP_046579900.1.
- ATP [cytosol] + H2O [cytosol] + KDO(2)-lipid (A) [periplasm] -> ADP [cytosol] + H+ [cytosol] + Phosphate [cytosol] + KDO(2)-lipid (A) [extracellular space]. Lipid A transport via ABC system (periplasm to extracellular), no gene assigned.
- Acetyl-CoA + Rhamanosyl-N-acetylglucosamyl-undecaprenyl diphosphate -> O-acetyl-rhamanosyl-N-acetylglucosamyl-undecaprenyl diphosphate + Coenzyme A in the cytosol. Rhamanosyl-N-acetylglucosamyl-undecaprenyl diphosphate O-acetyltransferase (LPS O16 antigen biosynthesis), encoded by WP_046574791.1.
- O-acetyl-rhamanosyl-N-acetylglucosamyl-undecaprenyl diphosphate + UDPglucose -> Glucosyl-O-acetyl-rhamanosyl-N-acetylglucosamyl-undecaprenyl diphosphate + H+ + UDP in the cytosol. Glucosyltransferase I (LPS O16 antigen biosynthesis), no gene assigned.
- Glucosyl-O-acetyl-rhamanosyl-N-acetylglucosamyl-undecaprenyl diphosphate + UDP-D-galacto-1,4-furanose -> Galactofuranosyl-glucosyl-O-acetyl-rhamanosyl-N-acetylglucosamyl-undecaprenyl diphosphate + H+ + UDP in the cytosol. Galactofuranosyltransferase (LPS O16 antigen biosynthesis), no gene assigned.
- Galactofuranosyl-glucosyl-O-acetyl-rhamanosyl-N-acetylglucosamyl-undecaprenyl diphosphate + UDPglucose -> H+ + O16 antigen undecaprenyl diphosphate + UDP in the cytosol. Glucosyltransferase II (LPS O16 antigen biosynthesis), no gene assigned.
- O16 antigen undecaprenyl diphosphate [cytosol] -> O16 antigen undecaprenyl diphosphate [periplasm]. O16 antigen (flippase, cytoplasm to periplasm), encoded by WP_046574784.1.
- 2 O16 antigen undecaprenyl diphosphate -> H+ + (O16 antigen)x2 undecaprenyl diphosphate + Undecaprenyl diphosphate in the periplasm. O16 antigen polymerase (periplasm), no gene assigned.
- (O16 antigen)x2 undecaprenyl diphosphate + O16 antigen undecaprenyl diphosphate -> H+ + (O16 antigen)x3 undecaprenyl diphosphate + Undecaprenyl diphosphate in the periplasm. O16 antigen polymerase (periplasm), no gene assigned.
- (O16 antigen)x3 undecaprenyl diphosphate + O16 antigen undecaprenyl diphosphate -> H+ + (O16 antigen)x4 undecaprenyl diphosphate + Undecaprenyl diphosphate in the periplasm. O16 antigen polymerase (periplasm), no gene assigned.
- Sedoheptulose 7-phosphate -> D-Glycero-D-manno-heptose 7-phosphate in the cytosol. Sedoheptulose 7-phosphate isomerase (EC 5.3.1.28), encoded by WP_046573470.1 or WP_046580137.1.
- ATP + D-Glycero-D-manno-heptose 7-phosphate -> ADP + D-Glycero-D-manno-heptose 1,7-bisphosphate + H+ in the cytosol. D-glycero-D-manno-heptose 7-phosphate kinase, encoded by WP_046578998.1.
- D-Glycero-D-manno-heptose 1,7-bisphosphate + H2O -> D-Glycero-D-manno-heptose 1-phosphate + Phosphate in the cytosol. D-glycero-D-manno-heptose 1,7-bisphosphate phosphatase, encoded by WP_046375595.1.
- ATP + D-Glycero-D-manno-heptose 1-phosphate + H+ -> ADP-D-glycero-D-manno-heptose + Diphosphate in the cytosol. D-glycero-D-manno-hepose 1-phosphate adenyltransferase (EC 2.7.7.70), encoded by WP_046578998.1.
- ADP-D-glycero-D-manno-heptose -> ADP-L-glycero-D-manno-heptose in the cytosol. ADP-D-glycero-D-manno-heptose epimerase (EC 5.1.3.20), encoded by WP_046575996.1.
- Nicotinamide adenine dinucleotide + UDP-N-acetyl-D-glucosamine <-> H+ + Nicotinamide adenine dinucleotide - reduced + UDP-2-acetamido-2-deoxy-alpha-D-ribo-hexopyranos-3-ulose in the cytosol. UDP-N-acetylglucosamine 3-dehydrogenase, NAD-dependent, encoded by WP_046577501.1.
- L-Glutamate + UDP-2-acetamido-2-deoxy-alpha-D-ribo-hexopyranos-3-ulose <-> 2-Oxoglutarate + UDP-2-N-acetylglucose-2,3-diamine in the cytosol. UDP-2-acetamido-2-deoxy-alpha-D-ribo-hexopyranos-3-ulose 3-aminotransferase, encoded by WP_046375923.1.
- L-Glutamate + UDP-4-keto-pyranose <-> 2-Oxoglutarate + Uridine 5''-diphospho-{beta}-4-deoxy-4-amino-L-arabinose in the cytosol. UDP-4''-ketopentose:UDP-4-amino-4-deoxy-L-arabinose aminotransferase (EC 2.6.1.87), encoded by WP_046375539.1.
- Nicotinamide adenine dinucleotide + UDP-D-glucuronate -> CO2 + Nicotinamide adenine dinucleotide - reduced + UDP-4-keto-pyranose in the cytosol. UDP-glucuronate C-4'' decarboxylase (EC 1.1.1.305), no gene assigned.
- Undecaprenyl phosphate-4-amino-4-deoxy-L-arabinose [cytosol] -> Undecaprenyl phosphate-4-amino-4-deoxy-L-arabinose [periplasm]. Transport (cytoplasm to periplasm), no gene assigned.